EMBL GEMs Roseomonas stagni DSM 19981: Anaplerotic Reactions
Organism: Roseomonas stagni DSM 19981
7 reactions and 8 genes.
The model file names no subsystems; reactions are grouped by the subsystem or pathway that their identifiers have in BiGG, VMH, KEGG or MetaCyc, so a group may be only a fragment of its pathway.

1. Isocitrate lyase (ICL), EC 4.1.3.1
   Isocitrate => Glyoxylate + Succinate  (cytosol)
   Genes: WP_092962306.1

2. Malate synthase (MALS), EC 2.3.3.9
   Acetyl-CoA + Glyoxylate + H2O => CoA + H+ + L-Malate  (cytosol)
   Genes: WP_092963219.1

3. Malic enzyme (NADP) (ME2), EC 1.1.1.40
   L-Malate + NADP+ => CO2 + NADPH + Pyruvate  (cytosol)
   Genes: WP_092959223.1 or WP_092960994.1

4. Inorganic diphosphatase (PPA), EC 3.6.1.1
   H2O + Diphosphate => H+ + 2 Phosphate  (cytosol)
   Genes: WP_092956289.1 or WP_092956598.1

5. Inorganic triphosphatase (PPA2), EC 3.6.1.25
   H2O + Inorganic triphosphate => H+ + Phosphate + Diphosphate  (cytosol)
   Genes: WP_092956598.1

6. Phosphoenolpyruvate carboxylase (PPC), EC 4.1.1.31
   CO2 + H2O + Phosphoenolpyruvate => H+ + Oxaloacetate + Phosphate  (cytosol)
   Genes: WP_092961923.1

7. Phosphoenolpyruvate carboxykinase (PPCK), EC 4.1.1.49
   ATP + Oxaloacetate => ADP + CO2 + Phosphoenolpyruvate  (cytosol)
   Genes: WP_092961616.1